Lysine metabolism in Candidatus Soleaferrea massiliensis AP7
Subsystem of AGORA2 Candidatus Soleaferrea massiliensis AP7, a genome-scale metabolic model of Candidatus Soleaferrea massiliensis AP7, version 2.01. It holds 5 reactions and 5 genes.

reaction | equation | compartment | EC | gene rule | PMID
26DAPLLAT: L,L-diaminopimelate aminotransferase | LL-2,6-Diaminoheptanedioate + 2-Oxoglutarate <=> L-glutamate + H2O + H+ + 2,3,4,5-Tetrahydrodipicolinate | cytosol | 2.6.1.83 | BN348_RS06545 | -
DAPE: diaminopimelate epimerase | LL-2,6-Diaminoheptanedioate <=> meso-2,6-Diaminoheptanedioate | cytosol | 5.1.1.7 | BN348_RS06540 | -
DAPDC: diaminopimelate decarboxylase | meso-2,6-Diaminoheptanedioate + H+ => CO2 + L-lysine | cytosol | 4.1.1.20 | BN348_RS09555 | -
LYSDC: lysine decarboxylase | H+ + L-lysine => 1,5-Diaminopentane + CO2 | cytosol | 4.1.1.18 | BN348_RS01865 or BN348_RS03595 | -
L2A6ODs: L-2-Amino-6-oxopimelate conversion to 2,3,4,5-Tetrahydrodipicolinate (spontaneous) | L-2-Amino-6-oxopimelate => H2O + H+ + 2,3,4,5-Tetrahydrodipicolinate | cytosol | - | - | -

Genes: BN348_RS06545, BN348_RS09555, BN348_RS06540, BN348_RS01865, BN348_RS03595